Polypeptide chain elongation in Bifidobacterium apri

Class: Protein biosynthesis. Proteins placed by automatic annotation (unreviewed entries).

Other members. Genes: efp (DSM100238_0356, A0A6A2W2M2)
